# Homologous recombination - Sphingobium indicum UT26S
KEGG pathway sjp03440
Organism: Sphingobium indicum UT26S (Prokaryotes > Bacteria > Alphaproteobacteria > Sphingobium)
Genes are placed on KEGG's reference pathway by orthology. The organism may not use every step.
Class: Genetic Information Processing > Replication and repair

Homologous recombination (HR) is essential for the accurate repair of DNA double-strand breaks (DSBs), potentially lethal lesions. HR takes place in the late S-G2 phase of the cell cycle and involves the generation of a single-stranded region of DNA, followed by strand invasion, formation of a Holliday junction, DNA synthesis using the intact strand as a template, branch migration and resolution. It is investigated that RecA/Rad51 family proteins play a central role. The breast cancer susceptibility protein Brca2 and the RecQ helicase BLM (Bloom syndrome mutated) are tumor suppressors that maintain genome integrity, at least in part, through HR.

Genes
  recJ (SJA_C1-32130): single-stranded DNA-specific exonuclease [K07462; EC 3.1.-.-]
  ssb (SJA_C1-02990): single-stranded DNA-binding protein [K03111]
  SJA_C1-04320: single-stranded DNA-binding protein [K03111]
  ssb (SJA_C1-20180): single-stranded DNA-binding protein [K03111]
  SJA_C2-04700: single-stranded DNA-binding protein [K03111]
  SJA_P1-02230: single-stranded DNA-binding protein [K03111]
  recF (SJA_C1-08960): DNA replication and repair protein RecF [K03629]
  recO (SJA_C1-22390): DNA repair protein RecO [K03584]
  recR (SJA_C1-24540): recombination protein RecR [K06187]
  recA (SJA_C1-32810): recombination protein RecA [K03553]
  dpo1 (SJA_C1-33240): DNA polymerase I [K02335; EC 2.7.7.7]
  ruvA (SJA_C1-00990): Holliday junction resolvasome DNA-binding subunit [K03550]
  ruvB (SJA_C1-01010): Holliday junction resolvasome helicase subunit [K03551; EC 5.6.2.4]
  ruvC (SJA_C1-33570): crossover junction endodeoxyribonuclease [K01159; EC 3.1.21.10]
  recG (SJA_C1-14210): ATP-dependent DNA helicase RecG [K03655; EC 5.6.2.4]
  dnaE (SJA_C1-17390): DNA polymerase III alpha subunit [K02337; EC 2.7.7.7]
  dnaN (SJA_C1-09100): DNA polymerase III beta subunit [K02338; EC 2.7.7.7]
  dnaX (SJA_C1-21710): DNA polymerase III gamma and tau subunit [K02343; EC 2.7.7.7]
  SJA_C1-00400: DNA polymerase III delta subunit [K02340; EC 2.7.7.7]
  holB (SJA_C1-16610): DNA polymerase III delta' subunit [K02341; EC 2.7.7.7]
  dnaQ (SJA_C1-00050): DNA polymerase III epsilon subunit [K02342; EC 2.7.7.7]
  SJA_C1-25510: DNA polymerase III chi subunit [K02339; EC 2.7.7.7]
  priA (SJA_C1-26780): primosomal protein N' [K04066; EC 5.6.2.4]
